Isopentenyl diphosphate biosynthesis via DXP pathway in Ignavibacterium album JCM 16511

Class: Isoprenoid biosynthesis. Proteins placed by automatic annotation (unreviewed entries).

Sub-pathway: isopentenyl diphosphate from 1-deoxy-D-xylulose 5-phosphate
Step 1 of 6: 1-deoxy-D-xylulose-5-phosphate reductoisomerase (EC 1.1.1.267). Genes: dxr (IALB_0310, I0AGB5)
  2-C-methyl-D-erythritol 4-phosphate + NADP(+) = 1-deoxy-D-xylulose 5-phosphate + NADPH + H(+) [RHEA:13717]
Step 2 of 6: 2-C-methyl-D-erythritol 4-phosphate cytidylyltransferase (EC 2.7.7.60). Genes: ispD (IALB_0339, I0AGE4)
  2-C-methyl-D-erythritol 4-phosphate + CTP + H(+) = 4-CDP-2-C-methyl-D-erythritol + diphosphate [RHEA:13429]
Step 3 of 6: 4-(cytidine 5'-diphospho)-2-C-methyl-D-erythritol kinase (EC 2.7.1.148). Genes: ispE (IALB_1525, I0AJS6)
  4-CDP-2-C-methyl-D-erythritol + ATP = 4-CDP-2-C-methyl-D-erythritol 2-phosphate + ADP + H(+) [RHEA:18437]
Step 4 of 6: 2-C-methyl-D-erythritol 2,4-cyclodiphosphate synthase (EC 4.6.1.12). Genes: ispF (IALB_2262, I0ALV8)
  4-CDP-2-C-methyl-D-erythritol 2-phosphate = 2-C-methyl-D-erythritol 2,4-cyclic diphosphate + CMP [RHEA:23864]
Step 5 of 6: (E)-4-hydroxy-3-methylbut-2-enyl-diphosphate synthase (flavodoxin) (EC 1.17.7.3); (E)-4-hydroxy-3-methylbut-2-enyl-diphosphate synthase (ferredoxin) (EC 1.17.7.1). Genes: ispG (IALB_0322, I0AGC7)
  (2E)-4-hydroxy-3-methylbut-2-enyl diphosphate + oxidized [flavodoxin] + H2O + 2 H(+) = 2-C-methyl-D-erythritol 2,4-cyclic diphosphate + reduced [flavodoxin] [RHEA:43604]
  (2E)-4-hydroxy-3-methylbut-2-enyl diphosphate + 2 oxidized [2Fe-2S]-[ferredoxin] + H2O = 2-C-methyl-D-erythritol 2,4-cyclic diphosphate + 2 reduced [2Fe-2S]-[ferredoxin] + H(+) [RHEA:26119]
